L-threonine biosynthesis in Ciceribacter ferrooxidans

Class: Amino-acid biosynthesis. Proteins placed by automatic annotation (unreviewed entries).

Sub-pathway: L-threonine from L-aspartate
Step 1 of 5: aspartate kinase (EC 2.7.2.4). Genes: EUU22_20155 (A0A4Q2SKB8)
  L-aspartate + ATP = 4-phospho-L-aspartate + ADP [RHEA:23776]
Step 2 of 5: aspartate-semialdehyde dehydrogenase (EC 1.2.1.11). Genes: asd (EUU22_21735, A0A4Q2SH20)
  L-aspartate 4-semialdehyde + phosphate + NADP(+) = 4-phospho-L-aspartate + NADPH + H(+) [RHEA:24284]
Step 4 of 5: homoserine kinase (EC 2.7.1.39). Genes: thrB (EUU22_10040, A0A4V1RR73)
  L-homoserine + ATP = O-phospho-L-homoserine + ADP + H(+) [RHEA:13985]
Step 5 of 5: threonine synthase (EC 4.2.3.1). Genes: EUU22_09990 (A0A4Q2TDS8)
  O-phospho-L-homoserine + H2O = L-threonine + phosphate [RHEA:10840]

Not placed at a step:
Other members. Genes: EUU22_05375 (A0A4Q2TFF8)
